Pathway: Styrene degradation - Lutimonas zeaxanthinifaciens
KEGG pathway luy00643
Organism: Lutimonas zeaxanthinifaciens (Prokaryotes > Bacteria > Bacteroidota > Lutimonas)
The steps and any description are KEGG's general ones. This genome's genes are matched to them by orthology.
Class: Metabolism > Xenobiotics biodegradation and metabolism

Reactions:
* Homogentisate => 4-Maleylacetoacetate. Homogentisate + Oxygen <=> 4-Maleylacetoacetate (R02519, EC 1.13.11.5). Catalysed by homogentisate 1,2-dioxygenase: QZH61_04645.
* 4-Fumarylacetoacetate => Fumarate + Acetoacetate. Acetoacetate + Fumarate <=> 4-Fumarylacetoacetate + H2O (R01364, EC 3.7.1.2). Catalysed by fumarylacetoacetase: fahA (QZH61_09040).
* Phenylacetonitrile => Phenylacetic acid. Phenylacetonitrile + 2 H2O <=> Phenylacetic acid + Ammonia (R07855, EC 3.5.5.1). Catalysed by nitrilase: QZH61_05920.
